Pyridoxal 5'-phosphate salvage in Legionella beliardensis

Class: Cofactor metabolism. Proteins placed by automatic annotation (unreviewed entries).

Sub-pathway: pyridoxal 5'-phosphate from pyridoxine 5'-phosphate
Step 1 of 1: pyridoxal 5'-phosphate synthase (EC 1.4.3.5). Genes: pdxH (NCTC13315_02595, A0A378I4U6)
  pyridoxine 5'-phosphate + O2 = pyridoxal 5'-phosphate + H2O2 [RHEA:15149]
  pyridoxamine 5'-phosphate + O2 + H2O = pyridoxal 5'-phosphate + H2O2 + NH4(+) [RHEA:15817]
